SNARE interactions in vesicular transport - Heterocephalus glaber (naked mole-rat)
KEGG pathway hgl04130
Organism: Heterocephalus glaber (naked mole-rat) (Eukaryotes > Animals > Mammals > Rodents)
Genes are placed on KEGG's reference pathway by orthology. The organism may not use every step.
Class: Genetic Information Processing > Folding, sorting and degradation

Interactions and regulation (reference wiring, genes placed by orthology)
  Vamp1/Vamp2/Vamp3 activates the complex of Snap23 + Stx1a group (Stx1a, Stx2, Stx3, Stx1b, Stx4).
  Vamp4/101726472 [VAMP4] activates the complex of Snap23 + Stx1a group.
  Vamp4/101726472 [VAMP4] activates the complex of Stx16 + Stx6 + Vti1b/Vti1a.
  Ykt6 activates the complex of Vti1b/Vti1a + Stx8 + Stx7.
  Bet1l/Bet1 activates the complex of Sec22b + Gosr2 + Stx5.
  Sec22b activates the complex of Bnip1 + Use1 + Stx18.

Genes
  Stx1a (101701572): syntaxin 1A [K04560]
  Stx2 (101710896): syntaxin 2 [K08486]
  Stx3 (101705394): syntaxin 3 [K08486]
  Stx1b (101707042): syntaxin 1B [K08486]
  Stx4 (101706411): syntaxin 4 [K13502]
  Stx11 (101717850): syntaxin 11 [K08487]
  Stx19 (101722940): syntaxin 19 [K08487]
  Stx7 (101707928): syntaxin 7 [K08488]
  Stx16 (101712808): syntaxin 16 [K08489]
  Stx5 (101700942): syntaxin 5 [K08490]
  Stx17 (101714957): syntaxin 17 [K08491]
  Stx18 (101706469): syntaxin 18 [K08492]
  Vti1b (101717467): vesicle transport through interaction with t-SNAREs 1B [K08493]
  Vti1a (101719787): vesicle transport through interaction with t-SNAREs 1A [K08493]
  Gosr1 (101707885): golgi SNAP receptor complex member 1 [K08495]
  Gosr2 (101725020): golgi SNAP receptor complex member 2 [K08496]
  Bnip1 (101724941): BCL2 interacting protein 1 [K08497]
  Stx6 (101697886): syntaxin 6 [K08498]
  Stx8 (101722482): syntaxin 8 [K08501]
  Bet1l (101698747): Bet1 golgi vesicular membrane trafficking protein like [K08504]
  Bet1 (101721437): Bet1 golgi vesicular membrane trafficking protein [K08504]
  Use1 (101722095): unconventional SNARE in the ER 1 [K08507]
  Snap23 (101711373): synaptosome associated protein 23 [K08508]
  Snap29 (101706290): synaptosome associated protein 29 [K08509]
  Vamp1 (101701965): vesicle associated membrane protein 1 [K08510]
  Vamp2 (101711585): vesicle associated membrane protein 2 [K13504]
  Vamp3 (101725237): vesicle associated membrane protein 3 [K13505]
  Vamp8 (101703109): vesicle associated membrane protein 8 [K08512]
  101726472: vesicle-associated membrane protein 4 [K08513]
  Vamp4 (101704828): vesicle associated membrane protein 4 [K08513]
  Vamp5 (101702506): vesicle associated membrane protein 5 [K08514]
  Vamp7 (101700211): vesicle associated membrane protein 7 [K08515]
  Ykt6 (101720497): YKT6 v-SNARE homolog (S. cerevisiae) [K08516]
  Sec22b (101713361): SEC22 homolog B, vesicle trafficking protein [K08517]
